L-lysine biosynthesis via DAP pathway in Tessaracoccus flavus

Class: Amino-acid biosynthesis. Proteins placed by automatic annotation (unreviewed entries).

Sub-pathway: (S)-tetrahydrodipicolinate from L-aspartate
Step 1 of 4: aspartate kinase (EC 2.7.2.4). Genes: RPIT_12215 (A0A1Q2CHC2)
  L-aspartate + ATP = 4-phospho-L-aspartate + ADP [RHEA:23776]
Step 2 of 4: aspartate-semialdehyde dehydrogenase (EC 1.2.1.11). Genes: asd (RPIT_01680, A0A1Q2CC38)
  L-aspartate 4-semialdehyde + phosphate + NADP(+) = 4-phospho-L-aspartate + NADPH + H(+) [RHEA:24284]
Step 3 of 4: 4-hydroxy-tetrahydrodipicolinate synthase (EC 4.3.3.7). Genes: dapA (RPIT_10155, A0A1Q2CG63)
  L-aspartate 4-semialdehyde + pyruvate = (2S,4S)-4-hydroxy-2,3,4,5-tetrahydrodipicolinate + H2O + H(+) [RHEA:34171]
Step 4 of 4: 4-hydroxy-tetrahydrodipicolinate reductase (EC 1.17.1.8). Genes: dapB (RPIT_04645, A0A1Q2CIR8)
  (S)-2,3,4,5-tetrahydrodipicolinate + NAD(+) + H2O = (2S,4S)-4-hydroxy-2,3,4,5-tetrahydrodipicolinate + NADH + H(+) [RHEA:35323]
  (S)-2,3,4,5-tetrahydrodipicolinate + NADP(+) + H2O = (2S,4S)-4-hydroxy-2,3,4,5-tetrahydrodipicolinate + NADPH + H(+) [RHEA:35331]

Sub-pathway: LL-2,6-diaminopimelate from (S)-tetrahydrodipicolinate (succinylase route)
Step 1 of 3: 2,3,4,5-tetrahydropyridine-2,6-dicarboxylate N-succinyltransferase (EC 2.3.1.117). Genes: dapD (RPIT_10215, A0A1Q2CG76)
  (S)-2,3,4,5-tetrahydrodipicolinate + succinyl-CoA + H2O = (S)-2-succinylamino-6-oxoheptanedioate + CoA [RHEA:17325]

Sub-pathway: DL-2,6-diaminopimelate from LL-2,6-diaminopimelate
Step 1 of 1: diaminopimelate epimerase (EC 5.1.1.7). Genes: dapF (RPIT_07050, A0A1Q2CES2)
  (2S,6S)-2,6-diaminopimelate = meso-2,6-diaminopimelate [RHEA:15393]

Sub-pathway: L-lysine from DL-2,6-diaminopimelate
Step 1 of 1: diaminopimelate decarboxylase (EC 4.1.1.20). Genes: lysA (RPIT_06750, A0A1Q2CEM6)
  meso-2,6-diaminopimelate + H(+) = L-lysine + CO2 [RHEA:15101]
